A KEGG organism pathway
Organism: Plasmodium brasilianum (Eukaryotes > Protists > Alveolates > Apicomplexans)
Genes are placed on KEGG's reference pathway by orthology. The organism may not use every step.

## Reaction sequence 1
Step 1: alpha-D-Glucose => alpha-D-Glucose 6-phosphate. ATP + alpha-D-Glucose <=> ADP + alpha-D-Glucose 6-phosphate (R01786, EC 2.7.1.1). Catalysed by hexokinase: MKS88_003733 (92371820).
Step 2: alpha-D-Glucose 6-phosphate <=> D-Glucose 1-phosphate. D-Glucose 1-phosphate <=> alpha-D-Glucose 6-phosphate (R00959, EC 5.4.2.2). Catalysed by phosphoglucomutase: MKS88_002329 (92370417).
Step 3: D-Glucose 1-phosphate <=> UDP-glucose. UTP + D-Glucose 1-phosphate <=> Diphosphate + UDP-glucose (R00289, EC 2.7.7.64). Catalysed by UDP-sugar pyrophosphorylase: MKS88_003220 (92371307).

## Reaction sequence 2
Step 1: D-Mannose => D-Mannose 6-phosphate. ATP + D-Mannose <=> ADP + D-Mannose 6-phosphate (R01326, EC 2.7.1.1). Catalysed by hexokinase: MKS88_003733.
Step 2: D-Mannose 6-phosphate <=> D-Mannose 1-phosphate (R01818, EC 5.4.2.8). Catalysed by phosphomannomutase: MKS88_000047 (92368137).
Step 3: D-Mannose 1-phosphate <=> GDP-mannose. GTP + D-Mannose 1-phosphate <=> Diphosphate + GDP-mannose (R00885, EC 2.7.7.13). Catalysed by mannose-1-phosphate guanylyltransferase: MKS88_005009 (92373096).

## Reaction sequence 3 (genes listed for only part of it)
Step 1: D-Fructose 6-phosphate => D-Glucosamine 6-phosphate. L-Glutamine + D-Fructose 6-phosphate <=> L-Glutamate + D-Glucosamine 6-phosphate (R00768, EC 2.6.1.16). Catalysed by glutamine---fructose-6-phosphate transaminase (isomerizing): MKS88_003310 (92371397).
Step 2: D-Glucosamine 6-phosphate => N-Acetyl-D-glucosamine 6-phosphate. Reaction R02058. No gene is listed for this step.
Step 3: N-Acetyl-D-glucosamine 6-phosphate <=> N-Acetyl-alpha-D-glucosamine 1-phosphate (R08193, EC 5.4.2.3). Catalysed by phosphoacetylglucosamine mutase: MKS88_002901 (92370989).
Step 4: N-Acetyl-alpha-D-glucosamine 1-phosphate => UDP-N-acetyl-alpha-D-glucosamine. UTP + N-Acetyl-alpha-D-glucosamine 1-phosphate <=> Diphosphate + UDP-N-acetyl-alpha-D-glucosamine (R00416, EC 2.7.7.23). Catalysed by UDP-N-acetylglucosamine/UDP-N-acetylgalactosamine diphosphorylase: MKS88_004152 (92372239).

## Further reactions
  N-Acetyl-alpha-D-galactosamine 1-phosphate <=> UDP-N-acetyl-D-galactosamine. UTP + N-Acetyl-alpha-D-galactosamine 1-phosphate <=> Diphosphate + UDP-N-acetyl-D-galactosamine (R10183, EC 2.7.7.83). Catalysed by UDP-N-acetylglucosamine/UDP-N-acetylgalactosamine diphosphorylase: MKS88_004152.
  beta-L-Arabinose 1-phosphate <=> UDP-L-arabinose. UTP + beta-L-Arabinose 1-phosphate <=> Diphosphate + UDP-L-arabinose (R03077, EC 2.7.7.64). Catalysed by UDP-sugar pyrophosphorylase: MKS88_003220.
  D-Glucuronate 1-phosphate <=> UDP-glucuronate. UTP + D-Glucuronate 1-phosphate <=> Diphosphate + UDP-glucuronate (R01381, EC 2.7.7.64). Catalysed by UDP-sugar pyrophosphorylase: MKS88_003220.
  Chitin => N-Acetyl-D-glucosamine. Chitin + H2O <=> N-Acetyl-D-glucosamine + Chitin (R01206, EC 3.2.1.14). Catalysed by chitinase: MKS88_000408 (92368498).
  D-Glucosamine => D-Glucosamine 6-phosphate. ATP + D-Glucosamine <=> ADP + D-Glucosamine 6-phosphate (R01961, EC 2.7.1.1). Catalysed by hexokinase: MKS88_003733.
  Chitin => Chitobiose. Chitin + H2O <=> Chitobiose + Chitin (R02334, EC 3.2.1.14). Catalysed by chitinase: MKS88_000408.
  alpha-D-Glucose 6-phosphate <=> beta-D-Fructose 6-phosphate (R02740, EC 5.3.1.9). Catalysed by glucose-6-phosphate isomerase: MKS88_004880 (92372967).
  alpha-D-Glucose 6-phosphate <=> D-Fructose 6-phosphate (R13199, EC 5.3.1.9). Catalysed by glucose-6-phosphate isomerase: MKS88_004880.
  alpha-D-Galactose 1-phosphate <=> UDP-alpha-D-galactose. UTP + alpha-D-Galactose 1-phosphate <=> Diphosphate + UDP-alpha-D-galactose (R00502, EC 2.7.7.64). Catalysed by UDP-sugar pyrophosphorylase: MKS88_003220.
  D-Fructose => D-Fructose 6-phosphate. ATP + D-Fructose <=> ADP + D-Fructose 6-phosphate (R00760, EC 2.7.1.1). Catalysed by hexokinase: MKS88_003733.
  alpha-D-Xylose 1-phosphate <=> UDP-D-xylose. UTP + alpha-D-Xylose 1-phosphate <=> Diphosphate + UDP-D-xylose (R01471, EC 2.7.7.64). Catalysed by UDP-sugar pyrophosphorylase: MKS88_003220.

This pathway is Amino sugar and nucleotide sugar metabolism - Plasmodium brasilianum.
KEGG pathway pbrs00520
Class: Metabolism > Glycan biosynthesis and metabolism

## Modules complete in this genome
  UDP-Glc biosynthesis, Glc => UDP-Glc (M00549)
  GDP-Man biosynthesis, Man => GDP-Man (M01015)
